# Oxidative phosphorylation - Spiroplasma syrphidicola
KEGG pathway ssyr00190
Organism: Spiroplasma syrphidicola (Prokaryotes > Bacteria > Mycoplasmatota > Spiroplasma)
Genes are placed on KEGG's reference pathway by orthology. The organism may not use every step.
Only part of this genome's gene assignments is listed here.
Class: Metabolism > Energy metabolism

[Genes]
- ppa (SSYRP_v1c03800): inorganic pyrophosphatase [K01507; EC 3.6.1.1]
- atpB (SSYRP_v1c01040): F0F1 ATP synthase subunit A [K02108]
- atpF (SSYRP_v1c01060): F-type H+-transporting ATPase subunit b [K02109]
- atpE (SSYRP_v1c01050): F-type H+-transporting ATPase subunit c [K02110]
- atpA (SSYRP_v1c01080): F-type H+/Na+-transporting ATPase subunit alpha [K02111; EC 7.1.2.2, 7.2.2.1]
- atpD (SSYRP_v1c01100): F-type H+/Na+-transporting ATPase subunit beta [K02112; EC 7.1.2.2, 7.2.2.1]
- atpH (SSYRP_v1c01070): F-type H+-transporting ATPase subunit delta [K02113]
- atpC (SSYRP_v1c01110): F-type H+-transporting ATPase subunit epsilon [K02114]
- atpG (SSYRP_v1c01090): F-type H+-transporting ATPase subunit gamma [K02115]

[Modules complete in this genome]
- F-type ATPase, prokaryotes and chloroplasts (M00157)
